# RNA processing > RNA export > TREX-2 ribonucleoparticle (RNP) trafficking complex > centrin component CEN1/2

Organism: Spirodela polyrhiza
Source: MapMan bin assignment (MapMan store resource 545)

Genes assigned to this bin (1):
- spipo2g0046500

Identifier: 16.3.3.3
Parent bin: RNA processing > RNA export > TREX-2 ribonucleoparticle (RNP) trafficking complex
